XMP biosynthesis via de novo pathway in Candidatus Arsenophonus lipoptenae

Class: Purine metabolism. Proteins placed by automatic annotation (unreviewed entries).

Sub-pathway: XMP from IMP
Step 1 of 1: IMP dehydrogenase (EC 1.1.1.205). Genes: guaB (AUT07_00574, A0A109Q7K6)
  IMP + NAD(+) + H2O = XMP + NADH + H(+) [RHEA:11708]
